A KEGG organism pathway
Organism: Mesomycoplasma conjunctivae (Prokaryotes > Bacteria > Mycoplasmatota > Mesomycoplasma)
Genes are placed on KEGG's reference pathway by orthology. The organism may not use every step.
Only part of this genome's gene assignments is listed here.

Reaction sequence 1
1. Pyruvate + Thiamin diphosphate => 2-(alpha-Hydroxyethyl)thiamine diphosphate. Pyruvate + Thiamin diphosphate <=> 2-(alpha-Hydroxyethyl)thiamine diphosphate + CO2 (R00014, EC 1.2.4.1). Catalysed by pyruvate dehydrogenase E1 component subunit alpha: pdhA (MCJ_000670); pyruvate dehydrogenase E1 component subunit beta: pdhB (MCJ_000680).
2. 2-(alpha-Hydroxyethyl)thiamine diphosphate + Enzyme N6-(lipoyl)lysine <=> [Dihydrolipoyllysine-residue acetyltransferase] S-acetyldihydrolipoyllysine + Thiamin diphosphate (R03270, EC 1.2.4.1). Catalysed by pyruvate dehydrogenase E1 component subunit alpha: pdhA; pyruvate dehydrogenase E1 component subunit beta: pdhB.
3. [Dihydrolipoyllysine-residue acetyltransferase] S-acetyldihydrolipoyllysine <=> Acetyl-CoA + Enzyme N6-(dihydrolipoyl)lysine. Acetyl-CoA + Enzyme N6-(dihydrolipoyl)lysine <=> CoA + [Dihydrolipoyllysine-residue acetyltransferase] S-acetyldihydrolipoyllysine (R02569, EC 2.3.1.12). Catalysed by pyruvate dehydrogenase E2 component (dihydrolipoyllysine-residue acetyltransferase): pdhC (MCJ_000690).
- Alternative to steps 1-3: Pyruvate => Acetyl-CoA. Pyruvate + CoA + NAD+ <=> Acetyl-CoA + CO2 + NADH + H+ (R00209, EC 1.2.1.104). Catalysed by pyruvate dehydrogenase E1 component subunit alpha: pdhA; pyruvate dehydrogenase E1 component subunit beta: pdhB; dihydrolipoyl dehydrogenase: pdhD (MCJ_000700), pdhD-1 (MCJ_005300); pyruvate dehydrogenase E2 component (dihydrolipoyllysine-residue acetyltransferase): pdhC.
4. Enzyme N6-(dihydrolipoyl)lysine <=> Enzyme N6-(lipoyl)lysine. Enzyme N6-(dihydrolipoyl)lysine + NAD+ <=> Enzyme N6-(lipoyl)lysine + NADH + H+ (R07618, EC 1.8.1.4). Catalysed by dihydrolipoyl dehydrogenase: pdhD, pdhD-1.

This pathway is Citrate cycle (TCA cycle) - Mesomycoplasma conjunctivae.
KEGG pathway mco00020
Class: Metabolism > Carbohydrate metabolism

The citrate cycle (TCA cycle, Krebs cycle) is an important aerobic pathway for the final steps of the oxidation of carbohydrates and fatty acids. The cycle starts with acetyl-CoA, the activated form of acetate, derived from glycolysis and pyruvate oxidation for carbohydrates and from beta oxidation of fatty acids. The two-carbon acetyl group in acetyl-CoA is transferred to the four-carbon compound of oxaloacetate to form the six-carbon compound of citrate. In a series of reactions two carbons in citrate are oxidized to CO2 and the reaction pathway supplies NADH for use in the oxidative phosphorylation and other metabolic processes. The pathway also supplies important precursor metabolites including 2-oxoglutarate. At the end of the cycle the remaining four-carbon part is transformed back to oxaloacetate. According to the genome sequence data, many organisms seem to lack genes for the full cycle, but contain genes for specific segments.

Modules complete in this genome
- Pyruvate oxidation, pyruvate => acetyl-CoA (M00307)
